Organism: Actinoplanes italicus. Proteins placed by automatic annotation (unreviewed entries).

Sub-pathway: D-glyceraldehyde 3-phosphate and acetaldehyde from 2-deoxy-alpha-D-ribose 1-phosphate
Step 2 of 2: deoxyribose-phosphate aldolase (EC 4.1.2.4). Genes: deoC (CLV67_109251, A0A2T0KAJ8)
  2-deoxy-D-ribose 5-phosphate = D-glyceraldehyde 3-phosphate + acetaldehyde [RHEA:12821]

Pathway: 2-deoxy-D-ribose 1-phosphate degradation (carbohydrate degradation) in Actinoplanes italicus.
